# DNA replication - Shewanella xiamenensis
KEGG pathway sxm03030
Organism: Shewanella xiamenensis (Prokaryotes > Bacteria > other Gammaproteobacteria > Shewanella)
Projected from a reference pathway through KEGG orthologs, so not all of it need apply to this organism.
Class: Genetic Information Processing > Replication and repair

[Genes]
- MKD32_08070: 3'-5' exonuclease [K02342; EC 2.7.7.7]
- dnaQ (MKD32_10710): DNA polymerase III subunit epsilon [K02342; EC 2.7.7.7]
- MKD32_11155: 3'-5' exonuclease [K02342; EC 2.7.7.7]
- dnaE (MKD32_13645): DNA polymerase III subunit alpha [K02337; EC 2.7.7.7]
- dnaX (MKD32_11935): DNA polymerase III subunit gamma/tau [K02343; EC 2.7.7.7]
- holB (MKD32_11535): DNA polymerase III subunit delta' [K02341; EC 2.7.7.7]
- holA (MKD32_15630): DNA polymerase III subunit delta [K02340; EC 2.7.7.7]
- MKD32_05660: DNA polymerase III subunit chi [K02339; EC 2.7.7.7]
- dnaN (MKD32_00010): DNA polymerase III subunit beta [K02338; EC 2.7.7.7]
- dnaB (MKD32_03750): replicative DNA helicase [K02314; EC 5.6.2.3]
- dnaG (MKD32_15120): DNA primase [K02316; EC 2.7.7.101]
- ssb (MKD32_03250): single-stranded DNA-binding protein [K03111]
- rnhA (MKD32_10715): ribonuclease HI [K03469; EC 3.1.26.4]
- rnhB (MKD32_13650): ribonuclease HII [K03470; EC 3.1.26.4]
- polA (MKD32_20390): DNA polymerase I [K02335; EC 2.7.7.7]
- ligA (MKD32_07905): NAD-dependent DNA ligase LigA [K01972; EC 6.5.1.2]
